Pentose phosphate pathway in Bacillus subtilis ERR2221132
Subsystem of AGORA2 Bacillus subtilis ERR2221132, a genome-scale metabolic model of Bacillus subtilis ERR2221132, version 2.01. It holds 27 reactions and 25 genes.

- ATP + 2-deoxy-D-ribose → 2-deoxy-D-ribose 5-phosphate(2-) + ADP + proton in the cytosol. Deoxyribokinase (EC 2.7.1.15), encoded by ERR2221132.contigs.RAST.CDS.91.
- 2-deoxy-D-ribose 5-phosphate(2-) ⇌ Acetaldehyde + Glyceraldehyde 3-phosphate in the cytosol. 2-Deoxy-D-ribose-5-phosphate acetaldehyde-lyase (EC 4.1.2.4), encoded by ERR2221132.contigs.RAST.CDS.2299.
- 2-Dehydro-3-deoxy-D-gluconate 6-phosphate ⇌ Glyceraldehyde 3-phosphate + Pyruvate in the cytosol. 2-dehydro-3-deoxy-D-gluconate-6-phosphate (EC 4.1.2.14), encoded by ERR2221132.contigs.RAST.CDS.2835 and ERR2221132.contigs.RAST.CDS.2835.
- Glyceraldehyde 3-phosphate + Sedoheptulose 7-phosphate ⇌ D-Erythrose 4-phosphate + D-Fructose 6-phosphate in the cytosol. Transaldolase (EC 2.2.1.2), encoded by ERR2221132.contigs.RAST.CDS.2560.
- Sedoheptulose 1,7-bisphosphate ⇌ Dihydroxyacetone phosphate + D-Erythrose 4-phosphate in the cytosol. Sedoheptulose 1,7-bisphosphate D-glyceraldehyde-3-phosphate-lyase (EC 4.1.2.13), encoded by ERR2221132.contigs.RAST.CDS.2559.
- D-Erythrose 4-phosphate + D-xylulose 5-phosphate(2-) ⇌ D-Fructose 6-phosphate + Glyceraldehyde 3-phosphate in the cytosol. Transketolase (EC 2.2.1.1), encoded by ERR2221132.contigs.RAST.CDS.410 or ERR2221132.contigs.RAST.CDS.3299 or ERR2221132.contigs.RAST.CDS.3300.
- alpha-D-Ribose 5-phosphate + D-xylulose 5-phosphate(2-) ⇌ Glyceraldehyde 3-phosphate + Sedoheptulose 7-phosphate in the cytosol. Transketolase (EC 2.2.1.1), encoded by ERR2221132.contigs.RAST.CDS.410 or ERR2221132.contigs.RAST.CDS.3299 or ERR2221132.contigs.RAST.CDS.3300.
- ATP + Sedoheptulose 7-phosphate → ADP + proton + Sedoheptulose 1,7-bisphosphate in the cytosol. ATPSedoheptulose 7-phosphate 1-phosphotransferase (EC 2.7.1.11), encoded by ERR2221132.contigs.RAST.CDS.3546.
- 2-Deoxy-D-ribose 1-phosphate ⇌ 2-deoxy-D-ribose 5-phosphate(2-) in the cytosol. 2-Deoxy-D-Ribose 1-Phosphate 1, 5-Phosphomutase Ec:5.4.2.7, encoded by ERR2221132.contigs.RAST.CDS.2980.
- beta-D-glucose 6-phosphate + Nicotinamide adenine dinucleotide phosphate ⇌ 6-phospho-D-glucono-1,5-lactone + proton + Nicotinamide adenine dinucleotide phosphate - reduced in the cytosol. beta-D-Glucose-6-phosphateNADP+ 1-oxoreductase (EC 1.1.1.49), encoded by ERR2221132.contigs.RAST.CDS.3018.
- 6-phospho-D-glucono-1,5-lactone + Water → 6-Phospho-D-gluconate + proton in the cytosol. 6-Phosphogluconolactonase (EC 3.1.1.31), encoded by ERR2221132.contigs.RAST.CDS.1643.
- 6-Phospho-D-gluconate + Nicotinamide adenine dinucleotide phosphate → Carbon dioxide + Nicotinamide adenine dinucleotide phosphate - reduced + D-ribulose 5-phosphate(2-) in the cytosol. Phosphogluconate Dehydrogenase (EC 1.1.1.351, 1.1.1.44), encoded by ERR2221132.contigs.RAST.CDS.2231 or ERR2221132.contigs.RAST.CDS.3019.
- D-ribulose 5-phosphate(2-) ⇌ D-xylulose 5-phosphate(2-) in the cytosol. Ribulose 5-Phosphate 3-Epimerase (EC 5.1.3.1), encoded by ERR2221132.contigs.RAST.CDS.1940.
- alpha-D-Ribose 5-phosphate ⇌ D-ribulose 5-phosphate(2-) in the cytosol. Ribose-5-Phosphate Isomerase (EC 5.3.1.6), encoded by ERR2221132.contigs.RAST.CDS.2581 or ERR2221132.contigs.RAST.CDS.2580.
- 6-Phospho-D-gluconate + Nicotinamide adenine dinucleotide → Carbon dioxide + Nicotinamide adenine dinucleotide - reduced + D-ribulose 5-phosphate(2-) in the cytosol. phosphogluconate dehydrogenase, NAD-dependent, encoded by ERR2221132.contigs.RAST.CDS.2231 or ERR2221132.contigs.RAST.CDS.3019.
- D-Glucose 6-phosphate + Nicotinamide adenine dinucleotide phosphate → 6-phospho-D-glucono-1,5-lactone + proton + Nicotinamide adenine dinucleotide phosphate - reduced in the cytosol. glucose 6-phosphate dehydrogenase, encoded by ERR2221132.contigs.RAST.CDS.3018.
- beta D-glucose + Nicotinamide adenine dinucleotide ⇌ Gluconolactone + proton + Nicotinamide adenine dinucleotide - reduced in the cytosol. beta-D-Glucose:NAD+ 1-oxoreductase (EC 1.1.1.47), encoded by ERR2221132.contigs.RAST.CDS.528 or ERR2221132.contigs.RAST.CDS.687.
- Gluconolactone + Water ⇌ D-gluconate + proton in the cytosol. D-Glucono-1,5-lactone lactonohydrolase (EC 3.1.1.17), encoded by ERR2221132.contigs.RAST.CDS.3935.
- ATP + D-gluconate → 6-Phospho-D-gluconate + ADP + proton in the cytosol. gluconokinase (EC 2.7.1.12), encoded by ERR2221132.contigs.RAST.CDS.2233.
- beta D-glucose + Nicotinamide adenine dinucleotide phosphate ⇌ Gluconolactone + proton + Nicotinamide adenine dinucleotide phosphate - reduced in the cytosol. beta-D-Glucose:NADP+ 1-oxoreductase (EC 1.1.1.47), encoded by ERR2221132.contigs.RAST.CDS.528 or ERR2221132.contigs.RAST.CDS.687.
- alpha-D-Ribose 1-phosphate ⇌ alpha-D-Ribose 5-phosphate in the cytosol. Phosphopentomutase (EC 5.4.2.-, 5.4.2.2, 5.4.2.7), encoded by ERR2221132.contigs.RAST.CDS.2980.
- ATP + alpha-D-Ribose 5-phosphate ⇌ AMP + proton + 5-Phospho-alpha-D-ribose 1-diphosphate in the cytosol. Phosphoribosylpyrophosphate Synthetase (EC 2.7.6.1), encoded by ERR2221132.contigs.RAST.CDS.183.
- ATP + D-ribose → ADP + proton + alpha-D-Ribose 5-phosphate in the cytosol. Ribokinase (EC 2.7.1.15), encoded by ERR2221132.contigs.RAST.CDS.91.
- ATP + D-ribulose → ADP + proton + D-ribulose 5-phosphate(2-) in the cytosol. D-Ribulokinase (EC 2.7.1.47), encoded by ERR2221132.contigs.RAST.CDS.3506.
- ATP + L-Ribulose → ADP + proton + L-Ribulose 5-phosphate in the cytosol. L-ribulokinase (L-ribulose) (EC 2.7.1.16), encoded by ERR2221132.contigs.RAST.CDS.3506.
- Nicotinamide adenine dinucleotide + xylitol ⇌ proton + Nicotinamide adenine dinucleotide - reduced + D-xylulose in the cytosol. Xylitol Dehydrogenase (D-Xyulose-Forming) (EC 1.1.1.9), encoded by ERR2221132.contigs.RAST.CDS.108.
- ATP + D-xylulose → ADP + proton + D-xylulose 5-phosphate(2-) in the cytosol. Xylulokinase (EC 2.7.1.17), encoded by ERR2221132.contigs.RAST.CDS.375.